# Ras signaling pathway - Aotus nancymaae (Ma's night monkey)
KEGG pathway anan04014
Organism: Aotus nancymaae (Ma's night monkey) (Eukaryotes > Animals > Mammals > Primates)
Projected from a reference pathway through KEGG orthologs, so not all of it need apply to this organism.
Class: Environmental Information Processing > Signal transduction

Interactions and regulation (reference wiring, genes placed by orthology)
  GDP binds HRAS group (HRAS, KRAS, NRAS, MRAS, RRAS, RRAS2, 105730743 [NRAS], 105725330 [RRAS2]).
  NF1 activates HRAS group.
  HRAS group activates RASSF1, RASSF5, TIAM1, PIK3CB group (PIK3CB, PIK3CA, PIK3CD, PIK3R3, PIK3R2, PIK3R1), AFDN, RAF1, RALGDS, RGL1, RGL2, PLCE1, RIN1 and RALBP1.
  HRAS group inhibits BRAP and RAPGEF5.
  RASSF5 activates STK4.
  RASSF1 activates STK4 and TIAM1.
  RASSF1 binds RASSF5.
  STK4 binds STK4.
  TIAM1 activates RAC1/RAC2/RAC3.
  RAC1/RAC2/RAC3 activates PAK1 group (PAK1, PAK2, PAK3, PAK5, PAK6) and RHOA/105716793 [RHOA].
  PIK3CB group activates RAC1/RAC2/RAC3.
  PIK3CB group activates Phosphatidylinositol-3,4,5-trisphosphate.
  Phosphatidylinositol-3,4,5-trisphosphate activates TIAM1 and AKT3/AKT2/AKT1.
  AKT3/AKT2/AKT1 activates IKBKG/CHUK/IKBKB.
  AKT3/AKT2/AKT1 inhibits BAD and RALGAPA2/RALGAPA1/RALGAPB by phosphorylation.
  AKT3/AKT2/AKT1 inhibits FOXO4.
  BAD inhibits BCL2L1.
  IKBKG/CHUK/IKBKB activates NFKB1/RELA.
  RALGAPA2/RALGAPA1/RALGAPB inhibits RALA/RALB.
  RALA/RALB activates MAPK10/MAPK8/MAPK9, EXOC2, PLD2/PLD1 and RALBP1.
  EXOC2 activates TBK1.
  TBK1 activates REL.
  RALBP1 activates CDC42/105706998 [CDC42]/105710938 [CDC42] and RAC1/RAC2/RAC3.
  CDC42/105706998 [CDC42]/105710938 [CDC42] activates MAPK10/MAPK8/MAPK9.
  FOXO4 activates FASLG.
  RGL2 activates RALA/RALB.
  RGL1 activates RALA/RALB.
  RALGDS activates RALA/RALB.
  RAF1 activates MAP2K1/MAP2K2 by phosphorylation.
  MAP2K1/MAP2K2 activates MAPK3/MAPK1 by phosphorylation.
  MAPK3/MAPK1 activates PLA1A group (PLA1A, PLA2G12A, PLA2G2F, PLA2G2A, PLA2G5, PLA2G2E, PLA2G2D, PLA2G12B, PLA2G1B, PLA2G3, PLA2G4F, PLA2G4A, PLA2G4D, PLA2G4E, PLA2G4B, PLA2G6, PLAAT2, PLAAT3, 105717841 [PLA2G]), ELK1 and ETS1/ETS2.
  RAPGEF5 activates RAP1A/RAP1B.
  BRAP inhibits KSR1/KSR2.
  PLCE1 activates Diacylglycerol and D-myo-Inositol 1,4,5-trisphosphate.
  Diacylglycerol activates PRKCA/PRKCB/PRKCG.
  RALBP1 activates ARF6.
  ARF6 activates RAC1.
  RIN1 activates ABL1/ABL2 and RAB5A/RAB5B/RAB5C.
  RASA1 group (RASA1, RASA2, RASA3, RASA4B, SYNGAP1, RASAL1, RASAL2, RASAL3) activates HRAS group.
  EGF group (EGF, TGFA, FGF1, FGF2, FGF20, FGF17, FGF22, FGF8, FGF9, FGF7, FGF5, FGF10, FGF4, FGF3, FGF16, FGF6, FGF18, FGF19, FGF21, FGF23, NGF, BDNF, NTF3, NTF4, INS, IGF1, IGF2, PDGFA, PDGFB, PDGFC, PDGFD, CSF1, KITLG, VEGFA, VEGFB, PGF, VEGFD, VEGFC, HGF, ANGPT1, ANGPT2, ANGPT4, EFNA2, EFNA5, EFNA3, EFNA4, EFNA1) activates EGFR group (EGFR, FGFR1, FGFR2, FGFR3, FGFR4, NGFR, NTRK1, NTRK2, INSR, IGF1R, PDGFRA, PDGFRB, CSF1R, KIT, FLT3, FLT1, FLT4, KDR, MET, TEK, EPHA2, 135271862 [EGFR]).
  EGFR group activates SHC1 group (SHC1, SHC2, SHC3, SHC4).
  SHC1 group binds GRB2.
  GRB2 binds GAB1/GAB2 and PTPN11.
  GRB2 activates SOS1/SOS2.
  SOS1/SOS2 activates HRAS group.
  HTR7 activates GNB1 group (GNB1, GNB2, GNB5, GNG3, GNG4, GNG5, GNG8, GNG10, GNG11, GNG12, GNG13, GNGT1, GNGT2, 110567674 [GNG5], 105712010 [GNG10]).
  HTR7 indirectly activates 3',5'-Cyclic AMP and Calcium cation.
  3',5'-Cyclic AMP activates PRKACB group (PRKACB, PRKACG, PRKACA, 105718960 [PKA], 105731947 [PKA]).
  PRKACB group activates RASGRF1/RASGRF2 by phosphorylation.
  RASGRF1/RASGRF2 activates HRAS group.
  GNB1 group activates RASGRF1/RASGRF2.
  Calcium cation activates CALML3 group (CALML3, CALML5, CALM3, CALML4, CALM1, CALML6, CALM2).
  CALML3 group activates RASGRF1/RASGRF2.
  LAT activates PLCG1/PLCG2.
  PLCG1/PLCG2 activates Diacylglycerol.
  Diacylglycerol indirectly activates RASGRP1 group (RASGRP1, RASGRP2, RASGRP3, RASGRP4).
  RASGRP1 group activates HRAS group.
  GTP binds HRAS group.
  SHOC2 binds HRAS group and RAF1.
  SOS1/SOS2 activates KRAS group (HRAS, KRAS, NRAS, 105730743 [NRAS]) and MRAS.
  MRAS activates RASSF5, PIK3CB group, AFDN and RAPGEF5.
  KRAS group activates RASSF5, TIAM1, PIK3CB group, AFDN, RAF1, BRAP, RALGDS, PLCE1 and RIN1.
  RASGRP1 group activates KRAS group.
  RASGRF1 activates KRAS group, MRAS and RRAS.
  RRAS activates RASSF5, PIK3CB group, RAF1, RALGDS, PLCE1 and RALBP1.

Genes
  PIK3CB (105716473): phosphatidylinositol 4,5-bisphosphate 3-kinase catalytic subunit beta isoform isoform X1 [K00922; EC 2.7.1.153]
  PIK3CA (105730820): phosphatidylinositol 4,5-bisphosphate 3-kinase catalytic subunit alpha isoform isoform X1 [K00922; EC 2.7.1.153]
  PIK3CD (105731758): phosphatidylinositol 4,5-bisphosphate 3-kinase catalytic subunit delta isoform isoform X1 [K00922; EC 2.7.1.153]
  PLA2G12A (105706279): secretory phospholipase A2 [K01047; EC 3.1.1.4]
  PLA2G2F (105708417): secretory phospholipase A2 [K01047; EC 3.1.1.4]
  PLA2G2A (105708624): secretory phospholipase A2 [K01047; EC 3.1.1.4]
  PLA2G5 (105708634): secretory phospholipase A2 [K01047; EC 3.1.1.4]
  PLA2G2E (105708647): secretory phospholipase A2 [K01047; EC 3.1.1.4]
  PLA2G2D (105708970): secretory phospholipase A2 [K01047; EC 3.1.1.4]
  105717841: secretory phospholipase A2 [K01047; EC 3.1.1.4]
  PLA2G12B (105722625): secretory phospholipase A2 [K01047; EC 3.1.1.4]
  PLA2G1B (105728898): secretory phospholipase A2 [K01047; EC 3.1.1.4]
  PLA2G3 (105730269): secretory phospholipase A2 [K01047; EC 3.1.1.4]
  PLD2 (105722840): (RefSeq) phospholipase D2 isoform X1 [K01115; EC 3.1.4.4]
  PLD1 (105727066): (RefSeq) phospholipase D1 isoform X1 [K01115; EC 3.1.4.4]
  PLCG1 (105719128): 1-phosphatidylinositol 4,5-bisphosphate phosphodiesterase gamma-1 [K01116; EC 3.1.4.11]
  BAD (105724476): Bcl-2-antagonist of cell death [K02158]
  CALML3 (105710857): calmodulin-like protein 3 [K02183]
  CALML5 (105710863): calmodulin-like protein 5 [K02183]
  CALM3 (105713083): calmodulin-3 [K02183]
  CALML4 (105716601): LOW QUALITY PROTEIN: calmodulin-like protein 4 [K02183]
  CALM1 (105717755): calmodulin-1 [K02183]
  CALML6 (105727773): calmodulin-like protein 6 isoform X1 [K02183]
  CALM2 (105731825): calmodulin-2 [K02183]
  NFKB1 (105706284): nuclear factor NF-kappa-B p105 subunit [K02580]
  NGF (105727013): beta-nerve growth factor isoform X1 [K02582]
  NGFR (105716946): tumor necrosis factor receptor superfamily member 16 [K02583]
  PIK3R3 (105705018): phosphatidylinositol 3-kinase regulatory subunit gamma isoform X1 [K02649]
  PIK3R2 (105711016): phosphatidylinositol 3-kinase regulatory subunit beta isoform X1 [K02649]
  PIK3R1 (105723946): phosphatidylinositol 3-kinase regulatory subunit alpha isoform X1 [K02649]
  PRKCA (105718208): protein kinase C alpha type isoform X3 [K02677; EC 2.7.11.13]
  ETS1 (105729420): C-ets-1 [K02678]
  HRAS (105719851): (RefSeq) GTPase HRas [K02833]
  SOS1 (105716110): son of sevenless [K03099]
  SOS2 (105719931): son of sevenless [K03099]
  NTRK1 (105715426): high affinity nerve growth factor receptor isoform X2 [K03176; EC 2.7.10.1]
  HTR7 (105718924): 5-hydroxytryptamine receptor 7 [K04163]
  PRKACB (105710314): cAMP-dependent protein kinase catalytic subunit beta isoform X1 [K04345; EC 2.7.11.11]
  PRKACG (105718555): LOW QUALITY PROTEIN: cAMP-dependent protein kinase catalytic subunit gamma [K04345; EC 2.7.11.11]
  105718960: protein kinase A [K04345; EC 2.7.11.11]
  PRKACA (105720944): cAMP-dependent protein kinase catalytic subunit alpha isoform X1 [K04345; EC 2.7.11.11]
  105731947: protein kinase A [K04345; EC 2.7.11.11]
  GNG12 (105710373): guanine nucleotide-binding protein G(I)/G(S)/G(O) subunit gamma-12 [K04347]
  RASGRF1 (105732650): Ras-specific guanine nucleotide-releasing factor 1 [K04349]
  RASGRP1 (105725805): RAS guanyl-releasing protein 1 [K04350]
  RASA1 (105734659): Ras GTPase-activating protein 1 [K04352]
  RAP1A (105727940): Ras-related protein Rap-1A [K04353]
  BDNF (105717219): brain-derived neurotrophic factor [K04355]
  NTF3 (105719734): neurotrophin 3 [K04356]
  EGF (105706249): epidermal growth factor [K04357]
  FGF20 (105705387): fibroblast growth factor [K04358]
  FGF17 (105705452): fibroblast growth factor [K04358]
  FGF22 (105706166): fibroblast growth factor [K04358]
  FGF8 (105708175): fibroblast growth factor [K04358]
  FGF9 (105709777): fibroblast growth factor [K04358]
  FGF7 (105709995): fibroblast growth factor [K04358]
  FGF5 (105713369): fibroblast growth factor [K04358]
  FGF10 (105715264): fibroblast growth factor [K04358]
  FGF4 (105717683): fibroblast growth factor [K04358]
  FGF3 (105717685): fibroblast growth factor [K04358]
  FGF16 (105719593): fibroblast growth factor [K04358]
  FGF6 (105719724): fibroblast growth factor [K04358]
  FGF18 (105723233): fibroblast growth factor [K04358]
  PDGFA (135275177): platelet-derived growth factor subunit A [K04359]
  NTRK2 (105730737): neurotrophic tyrosine kinase receptor type 2 [K04360; EC 2.7.10.1]
  EGFR (105721853): epidermal growth factor receptor [K04361; EC 2.7.10.1]
  135271862: epidermal growth factor receptor [K04361; EC 2.7.10.1]
  FGFR1 (105733510): fibroblast growth factor receptor 1 [K04362; EC 2.7.10.1]
  PDGFRA (105709286): platelet-derived growth factor receptor alpha [K04363; EC 2.7.10.1]
  GRB2 (105718128): (RefSeq) growth factor receptor-bound protein 2 [K04364]
  RAF1 (105730825): RAF proto-oncogene serine/threonine-protein kinase [K04366; EC 2.7.11.1]
  MAP2K1 (105718717): mitogen-activated protein kinase kinase 1 [K04368; EC 2.7.12.2]
  MAP2K2 (105706136): mitogen-activated protein kinase kinase 2 [K04369; EC 2.7.12.2]
  MAPK3 (105725499): mitogen-activated protein kinase 1/3 [K04371; EC 2.7.11.24]
  MAPK1 (105726903): mitogen-activated protein kinase 1/3 [K04371; EC 2.7.11.24]
  ELK1 (105734548): ETS domain-containing protein Elk-1 [K04375]
  FASLG (105711795): tumor necrosis factor ligand superfamily member 6 [K04389]
  RAC1 (105719418): (RefSeq) ras-related C3 botulinum toxin substrate 1 isoform X1 [K04392]
  105706998: cell division control protein 42 homolog [K04393]
  CDC42 (105708566): (RefSeq) cell division control protein 42 homolog isoform X2 [K04393]
  105710938: cell division control protein 42 homolog [K04393]
  PAK1 (105728987): (RefSeq) serine/threonine-protein kinase PAK 1 [K04409; EC 2.7.11.1]
  PAK2 (105705231): p21-activated kinase 2 [K04410; EC 2.7.11.1]
  STK4 (105727442): serine/threonine kinase 4 [K04411]
  MAPK10 (105707006): mitogen-activated protein kinase 10 isoform X1 [K04440; EC 2.7.11.24]
  MAPK8 (105709180): mitogen-activated protein kinase 8 isoform X1 [K04440; EC 2.7.11.24]
  MAPK9 (105716715): mitogen-activated protein kinase 9 isoform X1 [K04440; EC 2.7.11.24]
  AKT3 (105711102): RAC serine/threonine-protein kinase [K04456; EC 2.7.11.1]
  AKT2 (105723415): RAC serine/threonine-protein kinase [K04456; EC 2.7.11.1]
  AKT1 (105730139): RAC serine/threonine-protein kinase [K04456; EC 2.7.11.1]
  CHUK (105708229): inhibitor of nuclear factor kappa-B kinase subunit alpha [K04467; EC 2.7.11.10]
  105716793: transforming protein RhoA [K04513]
  RHOA (105727691): (RefSeq) transforming protein RhoA [K04513]
  INS (105719893): insulin [K04526]
  INSR (105705813): insulin receptor [K04527; EC 2.7.10.1]
  GNB1 (105727783): guanine nucleotide-binding protein G(I)/G(S)/G(T) subunit beta-1 [K04536]
  GNB2 (105732582): guanine nucleotide-binding protein G(I)/G(S)/G(T) subunit beta-2 [K04537]
  GNB5 (105710008): guanine nucleotide-binding protein subunit beta-5 [K04539]
  GNG3 (105718654): guanine nucleotide-binding protein G(I)/G(S)/G(O) subunit gamma-3 [K04540]
  GNG4 (105722390): guanine nucleotide-binding protein G(I)/G(S)/G(O) subunit gamma-4 [K04541]
  GNG5 (105710285): guanine nucleotide-binding protein G(I)/G(S)/G(O) subunit gamma-5 [K04542]
  110567674: guanine nucleotide-binding protein G(I)/G(S)/G(O) subunit gamma-5-like [K04542]
  GNG8 (110567822): guanine nucleotide-binding protein G(I)/G(S)/G(O) subunit gamma-8 [K04544]
  105712010: guanine nucleotide-binding protein G(I)/G(S)/G(O) subunit gamma-10 [K04545]
  GNG10 (110568560): guanine nucleotide-binding protein G(I)/G(S)/G(O) subunit gamma-10 [K04545]
  GNG11 (105716208): guanine nucleotide-binding protein G(I)/G(S)/G(O) subunit gamma-11 [K04546]
  GNG13 (110569179): guanine nucleotide-binding protein G(I)/G(S)/G(O) subunit gamma-13 [K04547]
  GNGT1 (105716209): guanine nucleotide-binding protein G(T) subunit gamma-T1 [K04548]
  GNGT2 (105716951): guanine nucleotide-binding protein G(I)/G(S)/G(O) subunit gamma-T2 [K04549]
  BCL2L1 (105719260): (RefSeq) bcl-2-like protein 1 isoform X1 [K04570]
  RELA (105724416): transcription factor p65 [K04735]
  IGF1R (105707635): insulin-like growth factor 1 receptor [K05087; EC 2.7.10.1]
  PDGFRB (105716781): platelet-derived growth factor receptor beta [K05089; EC 2.7.10.1]
  CSF1R (105715381): macrophage colony-stimulating factor 1 receptor [K05090; EC 2.7.10.1]
  KIT (105709295): proto-oncogene tyrosine-protein kinase Kit [K05091; EC 2.7.10.1]
  FLT3 (105730040): fms-related tyrosine kinase 3 [K05092; EC 2.7.10.1]
  FGFR2 (105717989): fibroblast growth factor receptor 2 [K05093; EC 2.7.10.1]
  FGFR3 (105727156): fibroblast growth factor receptor 3 [K05094; EC 2.7.10.1]
  FGFR4 (105726841): fibroblast growth factor receptor 4 [K05095; EC 2.7.10.1]
  FLT1 (105730039): FMS-like tyrosine kinase 1 [K05096; EC 2.7.10.1]
  FLT4 (105716735): FMS-like tyrosine kinase 4 [K05097; EC 2.7.10.1]
  KDR (105709287): kinase insert domain protein receptor [K05098; EC 2.7.10.1]
  MET (105720430): proto-oncogene tyrosine-protein kinase Met [K05099; EC 2.7.10.1]
  EPHA2 (105708585): Eph receptor A2 [K05103; EC 2.7.10.1]
  TEK (105718767): endothelial-specific receptor tyrosine kinase [K05121; EC 2.7.10.1]
  GRIN1 (105712228): glutamate receptor ionotropic, NMDA 1 [K05208]
  GRIN2A (105714343): glutamate receptor ionotropic, NMDA 2A [K05209]
  GRIN2B (105713863): glutamate receptor ionotropic, NMDA 2B [K05210]
  TBK1 (105711973): (RefSeq) serine/threonine-protein kinase TBK1 isoform X1 [K05410; EC 2.7.11.10]
  VEGFA (105714674): vascular endothelial growth factor A [K05448]
  VEGFD (105705091): vascular endothelial growth factor C/D [K05449]
  VEGFC (105728270): vascular endothelial growth factor C/D [K05449]
  PDGFC (105714539): platelet derived growth factor C/D [K05450]
  PDGFD (105719307): platelet derived growth factor C/D [K05450]
  CSF1 (105727909): macrophage colony-stimulating factor 1 [K05453]
  IGF1 (105728706): insulin-like growth factor I isoform X1 [K05459]
  HGF (105726653): hepatocyte growth factor [K05460]
  KITLG (105728797): KIT ligand [K05461]
  EFNA2 (105705918): ephrin-A [K05462]
  EFNA5 (105722285): ephrin-A [K05462]
  EFNA3 (105733715): ephrin-A [K05462]
  EFNA4 (105733717): ephrin-A [K05462]
  EFNA1 (105733723): ephrin-A [K05462]
  ANGPT1 (105710812): angiopoietin 1 [K05465]
  ANGPT2 (105720730): angiopoietin 2 [K05466]
  ANGPT4 (105719279): angiopoietin 4 [K05467]
  AFDN (105725966): afadin [K05702]
  TIAM1 (105713527): T-lymphoma invasion and metastasis-inducing protein 1 [K05731]
  PAK3 (105716881): p21-activated kinase 3 [K05733; EC 2.7.11.1]
  PAK6 (105724147): p21-activated kinase 6 [K05735; EC 2.7.11.1]
  PAK5 (105719373): p21-activated kinase 5 [K05736; EC 2.7.11.1]
  PLCG2 (105726497): 1-phosphatidylinositol 4,5-bisphosphate phosphodiesterase gamma-2 [K05859; EC 3.1.4.11]
  PLCE1 (105718883): (RefSeq) 1-phosphatidylinositol 4,5-bisphosphate phosphodiesterase epsilon-1 isoform X1 [K05860; EC 3.1.4.11]
  SHC1 (105733700): SHC-transforming protein 1 [K06279]
  ABL1 (105721113): abelson tyrosine-protein kinase 1 [K06619; EC 2.7.10.2]
  IKBKB (105733545): inhibitor of nuclear factor kappa-B kinase subunit beta [K07209; EC 2.7.11.10]
  IKBKG (105727270): inhibitor of nuclear factor kappa-B kinase subunit gamma [K07210]
  PTPN11 (105728592): tyrosine-protein phosphatase non-receptor type 11 [K07293; EC 3.1.3.48]
  LAT (105725422): linker for activation of T cells family member 1 [K07362]
  KRAS (105720562): (RefSeq) GTPase KRas isoform X1 [K07827]
  NRAS (105727008): (RefSeq) GTPase NRas isoform X1 [K07828]
  105730743: GTPase HRas-like [K07828]
  RRAS (105722991): Ras-related protein R-Ras [K07829]
  RRAS2 (105720235): Ras-related protein R-Ras2 [K07830]
  105725330: Ras-related protein R-Ras2 [K07830]
  MRAS (105716480): Ras-related protein M-Ras [K07831]
  RALA (105731695): (RefSeq) ras-related protein Ral-A [K07834]
  RALB (105728117): (RefSeq) ras-related protein Ral-B [K07835]
  RAP1B (105711998): Ras-related protein Rap-1B [K07836]
  RAC2 (105733767): Ras-related C3 botulinum toxin substrate 2 [K07860]
  RAC3 (105717512): Ras-related C3 botulinum toxin substrate 3 [K07861]
  RAB5A (105727078): (RefSeq) ras-related protein Rab-5A [K07887]
  RAB5B (105715928): (RefSeq) ras-related protein Rab-5B [K07888]
  RAB5C (105711350): (RefSeq) ras-related protein Rab-5C [K07889]
  ARF6 (105719935): (RefSeq) ADP-ribosylation factor 6 [K07941]
  RASSF5 (105722099): Ras association domain-containing protein 5 [K08015]
  RAPGEF5 (105713959): Rap guanine nucleotide exchange factor 5 [K08019]
  NF1 (105715164): neurofibromin 1 [K08052]
  RASA2 (105706566): Ras GTPase-activating protein 2 [K08053]
  GAB2 (105728973): GRB2-associated-binding protein 2 [K08091]
  RALGDS (105721084): ral guanine nucleotide dissociation stimulator [K08732]
  RALBP1 (105713228): (RefSeq) ralA-binding protein 1 [K08773]
  TGFA (105733332): transforming growth factor, alpha [K08774]
  ABL2 (105711558): abelson tyrosine-protein kinase 2 [K08887; EC 2.7.10.2]
  REL (105734431): c-Rel proto-oncogene protein [K09254]
  GAB1 (105718330): GRB2-associated-binding protein 1 [K09593]
  RASSF1 (105727729): Ras association domain-containing protein 1 [K09850]
  BRAP (105728607): BRCA1-associated protein [K10632; EC 2.3.2.27]
  TCRBV (105713675): T-cell receptor beta chain V region [K10785]
  105713691: T-cell receptor beta chain V region [K10785]
  RASGRF2 (105734665): Ras-specific guanine nucleotide-releasing factor 2 [K12326]
  FOXO4 (105732809): forkhead box protein O4 [K12358]
  RASGRP2 (105724462): RAS guanyl-releasing protein 2 [K12361]
  RASGRP3 (105733093): RAS guanyl-releasing protein 3 [K12362]
  RASGRP4 (105706045): RAS guanyl-releasing protein 4 [K12363]
  RASA3 (105729772): Ras GTPase-activating protein 3 [K12380]
  NTF4 (105722744): neurotrophin 4 [K12457]
  PLA1A (105725022): phosphatidylserine sn-1 acylhydrolase [K13618; EC 3.1.1.111]
  IGF2 (105719892): insulin-like growth factor 2 [K13769]
  KSR1 (105715143): kinase suppressor of Ras 1 [K14958]
  PLA2G4F (105710076): cytosolic phospholipase A2 zeta [K16342; EC 3.1.1.4]
  PLA2G4A (105711755): cytosolic phospholipase A2 [K16342; EC 3.1.1.4]
  PLA2G4D (105724074): cytosolic phospholipase A2 delta [K16342; EC 3.1.1.4]
  PLA2G4E (105724095): cytosolic phospholipase A2 epsilon isoform X1 [K16342; EC 3.1.1.4]
  PLA2G4B (105724098): cytosolic phospholipase A2 beta isoform X1 [K16342; EC 3.1.1.4]
  PLA2G6 (105721747): 85/88 kDa calcium-independent phospholipase A2 isoform X1 [K16343; EC 3.1.1.4]
  PLAAT2 (105724375): HRAS-like suppressor 3 [K16817; EC 3.1.1.32, 3.1.1.4]
  PLAAT3 (105724499): HRAS-like suppressor 3 [K16817; EC 3.1.1.32, 3.1.1.4]
  VEGFB (105724479): vascular endothelial growth factor B [K16858]
  PGF (105707277): placenta growth factor [K16859]
  PDGFB (105721804): platelet-derived growth factor subunit B [K17386]
  SHC2 (105706187): SHC-transforming protein 2 [K17447]
  SHC3 (105724608): SHC-transforming protein 3 [K17448]
  SHC4 (105710105): SHC-transforming protein 4 [K17449]
  RASA4B (105714884): Ras GTPase-activating protein 4 [K17630]
  SYNGAP1 (105723558): Ras/Rap GTPase-activating protein SynGAP [K17631]
  RASAL1 (105728589): RAS protein activator-like 1 [K17632]
  RASAL2 (105711669): RAS protein activator-like 2 [K17633]
  RASAL3 (105720957): RAS protein activator-like 3 [K17634]
  RGL1 (105711594): ral guanine nucleotide dissociation stimulator-like 1 [K17635]
  RGL2 (105723566): ral guanine nucleotide dissociation stimulator-like 2 [K17636]
  EXOC2 (105725721): (RefSeq) exocyst complex component 2 [K17637]
  RIN1 (105724388): (RefSeq) ras and Rab interactor 1 isoform X1 [K17638]
  FGF1 (105722829): fibroblast growth factor 1 [K18496]
  FGF2 (105731325): fibroblast growth factor 2 [K18497]
  KSR2 (105728825): kinase suppressor of Ras 2 [K18529; EC 2.7.11.1]
  SHOC2 (105715780): leucine-rich repeat protein SHOC2 [K19613]
  PRKCB (105725611): protein kinase C beta type isoform X1 [K19662; EC 2.7.11.13]
  PRKCG (105732524): protein kinase C gamma type isoform X1 [K19663; EC 2.7.11.13]
  ETS2 (105712373): C-ets-2 [K21932]
  FGF23 (105719723): fibroblast growth factor 23 [K22428]
  FGF21 (105724324): fibroblast growth factor 21 [K22429]
  FGF19 (105717681): fibroblast growth factor 19 [K22603]
  RALGAPA2 (105724673): (RefSeq) ral GTPase-activating protein subunit alpha-2 isoform X1 [K25768]
  RALGAPA1 (105728559): (RefSeq) ral GTPase-activating protein subunit alpha-1 isoform X1 [K25768]
  RALGAPB (105719138): (RefSeq) ral GTPase-activating protein subunit beta isoform X1 [K25769]
